Pathway: Pentose and glucuronate interconversions - Halopseudomonas sp. SMJS2
KEGG pathway hasm00040
Organism: Halopseudomonas sp. SMJS2 (Prokaryotes > Bacteria > other Gammaproteobacteria > Halopseudomonas)
Genes are placed on KEGG's reference pathway by orthology. The organism may not use every step.
Class: Metabolism > Carbohydrate metabolism

[Reactions]
- D-Glucose 1-phosphate => UDP-glucose. UTP + D-Glucose 1-phosphate <=> Diphosphate + UDP-glucose (R00289, EC 2.7.7.9). Catalysed by UTP--glucose-1-phosphate uridylyltransferase: galU (QAO71_06635).
- D-Ribulose 5-phosphate <=> D-Xylulose 5-phosphate (R01529, EC 5.1.3.1). Catalysed by ribulose-phosphate 3-epimerase: rpe (QAO71_14570).
